Glycogen biosynthesis in Eubacterium coprostanoligenes

Class: Glycan biosynthesis. Proteins placed by automatic annotation (unreviewed entries).

Member: glucose-1-phosphate adenylyltransferase (EC 2.7.7.27). Genes: glgC (SAMN02745114_00272, A0A1T4K336)
  alpha-D-glucose 1-phosphate + ATP + H(+) = ADP-alpha-D-glucose + diphosphate [RHEA:12120]
Member: starch synthase (EC 2.4.1.21). Genes: glgA (SAMN02745114_00274, A0A1T4K3A2)
  [(1->4)-alpha-D-glucosyl](n) + ADP-alpha-D-glucose = [(1->4)-alpha-D-glucosyl](n+1) + ADP + H(+) [RHEA:18189]
Other members. Genes: glgB (SAMN02745114_00271, A0A1T4K375)
